Organism: Rhizobium grahamii. Proteins placed by automatic annotation (unreviewed entries).

Sub-pathway: GDP-L-fucose from GDP-alpha-D-mannose
Step 2 of 2: GDP-L-fucose synthase (EC 1.1.1.271). Genes: fcl (FZ934_17480, A0A5Q0CE11)
  GDP-beta-L-fucose + NADP(+) = GDP-4-dehydro-alpha-D-rhamnose + NADPH + H(+) [RHEA:18885]

Pathway: GDP-L-fucose biosynthesis via de novo pathway (nucleotide-sugar biosynthesis) in Rhizobium grahamii.
